A KEGG organism pathway
Organism: Actinotignum urinale (Prokaryotes > Bacteria > Actinomycetota > Actinotignum)
Derived from the reference map by orthology, which does not show that the pathway is active here.
Only part of this genome's gene assignments is listed here.

## Reaction sequence 1
(1) Acetyl-CoA <=> Acetyl phosphate. Acetyl-CoA + Orthophosphate <=> CoA + Acetyl phosphate (R00230, EC 2.3.1.8). Catalysed by phosphate acetyltransferase: pta (CJ184_005085).
(2) Acetyl phosphate <=> Acetate. ATP + Acetate <=> ADP + Acetyl phosphate (R00315, EC 2.7.2.1). Catalysed by acetate kinase: CJ184_005080.

## Further reactions
Fumarate <=> (S)-Malate. (S)-Malate <=> Fumarate + H2O (R01082, EC 4.2.1.2). Catalysed by fumarate hydratase, class II: CJ184_001495.
Acetoacetyl-CoA => Acetyl-CoA. 2 Acetyl-CoA <=> CoA + Acetoacetyl-CoA (R00238, EC 2.3.1.9). Catalysed by acetyl-CoA C-acetyltransferase: CJ184_000400.
Pyruvate => Phosphoenolpyruvate. ATP + Pyruvate + Orthophosphate <=> AMP + Phosphoenolpyruvate + Diphosphate (R00206, EC 2.7.9.1). Catalysed by pyruvate, orthophosphate dikinase: ppdK (CJ184_006225).
Phosphoenolpyruvate => Oxaloacetate. Orthophosphate + Oxaloacetate <=> H2O + Phosphoenolpyruvate + CO2 (R00345, EC 4.1.1.31). Catalysed by phosphoenolpyruvate carboxylase: ppc (CJ184_006960).
Formate + Tetrahydrofolate => 10-Formyltetrahydrofolate. Tetrahydrofolate + Formate + ATP <=> ADP + Orthophosphate + 10-Formyltetrahydrofolate (R00943, EC 6.3.4.3). Catalysed by formate--tetrahydrofolate ligase: CJ184_002040.
10-Formyltetrahydrofolate => 5,10-Methenyltetrahydrofolate. 5,10-Methenyltetrahydrofolate + H2O <=> 10-Formyltetrahydrofolate + H+ (R01655, EC 3.5.4.9). Catalysed by methylenetetrahydrofolate dehydrogenase (NADP+) / methenyltetrahydrofolate cyclohydrolase: CJ184_005235.
5,10-Methenyltetrahydrofolate => 5,10-Methylenetetrahydrofolate. 5,10-Methylenetetrahydrofolate + NADP+ <=> 5,10-Methenyltetrahydrofolate + NADPH (R01220, EC 1.5.1.5). Catalysed by methylenetetrahydrofolate dehydrogenase (NADP+) / methenyltetrahydrofolate cyclohydrolase: CJ184_005235.
5,10-Methylenetetrahydrofolate => 5-Methyltetrahydrofolate. 5-Methyltetrahydrofolate + NAD+ <=> 5,10-Methylenetetrahydrofolate + NADH + H+ (R07168, EC 1.5.1.54). Catalysed by methylenetetrahydrofolate reductase (NADH): metF (CJ184_004485).

This pathway is Carbon fixation pathways in prokaryotes - Actinotignum urinale.
KEGG pathway auu00720
Class: Metabolism > Energy metabolism

## Modules complete in this genome
Phosphate acetyltransferase-acetate kinase pathway, acetyl-CoA => acetate (M00579)
